L-phenylalanine degradation in Nonomuraea solani

Class: Amino-acid degradation. Proteins placed by automatic annotation (unreviewed entries).

Other members. Genes: SAMN05444920_121121 (A0A1H6EW61)
